Organism: Aureobasidium melanogenum CBS 110374. Proteins placed by automatic annotation (unreviewed entries).

Sub-pathway: acetoacetate from (S)-3-hydroxy-3-methylglutaryl-CoA
Step 1 of 1: hydroxymethylglutaryl-CoA lyase (EC 4.1.3.4). Genes: M437DRAFT_46488 (A0A074W0A4), M437DRAFT_68150 (A0A074WDT0)
  (3S)-3-hydroxy-3-methylglutaryl-CoA = acetoacetate + acetyl-CoA [RHEA:24404]

Pathway: (S)-3-hydroxy-3-methylglutaryl-CoA degradation (metabolic intermediate metabolism) in Aureobasidium melanogenum CBS 110374.
